PpGpp biosynthesis in Mycobacterium rhizamassiliense

Class: Purine metabolism. Proteins placed by automatic annotation (unreviewed entries).

Sub-pathway: ppGpp from GTP
Step 1 of 2: GTP diphosphokinase (EC 2.7.6.5). Genes: MRAB57_5124 (A0A2U3P0J8)
  GTP + ATP = guanosine 3'-diphosphate 5'-triphosphate + AMP [RHEA:22088]
